# Butanoate metabolism - Ensifer adhaerens OV14
KEGG pathway ead00650
Organism: Ensifer adhaerens OV14 (Prokaryotes > Bacteria > Alphaproteobacteria > Ensifer)
The steps and any description are KEGG's general ones. This genome's genes are matched to them by orthology.
Class: Metabolism > Carbohydrate metabolism

## GABA (gamma-Aminobutyrate) shunt (module M00027, partly present)
1. L-Glutamate => 4-Aminobutanoate. Reaction R00261. No gene is listed for this step.
2. 4-Aminobutanoate <=> Succinate semialdehyde. 4-Aminobutanoate + 2-Oxoglutarate <=> Succinate semialdehyde + L-Glutamate (R01648, EC 2.6.1.19). Catalysed by 4-aminobutyrate aminotransferase: OV14_0166, OV14_a0504. Alternatively: 4-Aminobutanoate + Pyruvate <=> Succinate semialdehyde + L-Alanine (R10178, EC 2.6.1.96). Catalysed by 4-aminobutyrate---pyruvate transaminase: OV14_a1582.
3. Succinate semialdehyde => Succinate. Succinate semialdehyde + NAD+ + H2O <=> Succinate + NADH + H+ (R00713, EC 1.2.1.16). Catalysed by succinate-semialdehyde dehydrogenase / glutarate-semialdehyde dehydrogenase: OV14_a0503, gabD (OV14_a0608), OV14_0890, OV14_c0061. Alternatively: Succinate semialdehyde + NADP+ + H2O <=> Succinate + NADPH + H+ (R00714, EC 1.2.1.16, 1.2.1.79). Catalysed by succinate-semialdehyde dehydrogenase / glutarate-semialdehyde dehydrogenase: OV14_a0503, gabD, OV14_0890, OV14_c0061.

## Ketone body biosynthesis, acetyl-CoA => acetoacetate/3-hydroxybutyrate/acetone (module M00088, partly present)
1. Acetyl-CoA <=> Acetoacetyl-CoA. 2 Acetyl-CoA <=> CoA + Acetoacetyl-CoA (R00238, EC 2.3.1.9). Catalysed by acetyl-CoA C-acetyltransferase: OV14_0462, OV14_1823, OV14_0785, fadA (OV14_1459).
2. Acetoacetyl-CoA + Acetyl-CoA => (S)-3-Hydroxy-3-methylglutaryl-CoA. Reaction R01978. No gene is listed for this step.
3. (S)-3-Hydroxy-3-methylglutaryl-CoA => Acetoacetate + Acetyl-CoA. (S)-3-Hydroxy-3-methylglutaryl-CoA <=> Acetyl-CoA + Acetoacetate (R01360, EC 4.1.3.4). Catalysed by hydroxymethylglutaryl-CoA lyase: OV14_a0274.
4. Acetoacetate <=> (R)-3-Hydroxybutanoate. (R)-3-Hydroxybutanoate + NAD+ <=> Acetoacetate + NADH + H+ (R01361, EC 1.1.1.30). Catalysed by 3-hydroxybutyrate dehydrogenase: bdhA2 (OV14_3897).
5. From the product of step 3: Acetoacetate => Acetone. Reaction R01366. No gene is listed for this step.

## Further reactions
- Acetoacetate => Acetoacetyl-CoA. ATP + Acetoacetate + CoA <=> AMP + Diphosphate + Acetoacetyl-CoA (R01357, EC 6.2.1.16). Catalysed by acetoacetyl-CoA synthetase: acsA (OV14_1637).
- Succinate <=> Fumarate. Quinone + Succinate <=> Hydroquinone + Fumarate (R02164, EC 1.3.5.1). Catalysed by succinate dehydrogenase flavoprotein subunit: sdhA (OV14_0628); succinate dehydrogenase iron-sulfur subunit: sdhB (OV14_0627); succinate dehydrogenase cytochrome b subunit: OV14_0630; succinate dehydrogenase membrane anchor subunit: OV14_0629.
- Pyruvate => (S)-2-Acetolactate. (S)-2-Acetolactate + CO2 <=> 2 Pyruvate (R00226, EC 2.2.1.6). Catalysed by acetolactate synthase I/II/III large subunit: ilvI (OV14_a1213), OV14_a1918, OV14_1496, ilvG (OV14_3615), OV14_a1767, OV14_b0881, ilvI (OV14_3501); acetolactate synthase I/III small subunit: ilvH (OV14_3500).
- (R)-Acetoin <=> (R,R)-Butane-2,3-diol. (R,R)-Butane-2,3-diol + NAD+ <=> (R)-Acetoin + NADH + H+ (R02946, EC 1.1.1.4). Catalysed by (R,R)-butanediol dehydrogenase / meso-butanediol dehydrogenase / diacetyl reductase: tdh (OV14_b0061).
- Diacetyl => (R)-Acetoin. (R)-Acetoin + NAD+ <=> Diacetyl + NADH + H+ (R02855, EC 1.1.1.303). Catalysed by (R,R)-butanediol dehydrogenase / meso-butanediol dehydrogenase / diacetyl reductase: tdh.
- Diacetyl => (S)-Acetoin. Diacetyl + NADH + H+ <=> (S)-Acetoin + NAD+ (R09078, EC 1.1.1.304). Catalysed by meso-butanediol dehydrogenase / (S,S)-butanediol dehydrogenase / diacetyl reductase: OV14_a1455.
- (S)-Acetoin <=> (S,S)-Butane-2,3-diol. (S,S)-Butane-2,3-diol + NAD+ <=> (S)-Acetoin + NADH + H+ (R03707, EC 1.1.1.76). Catalysed by meso-butanediol dehydrogenase / (S,S)-butanediol dehydrogenase / diacetyl reductase: OV14_a1455.
- Crotonoyl-CoA <=> (S)-3-Hydroxybutanoyl-CoA. (S)-3-Hydroxybutanoyl-CoA <=> Crotonoyl-CoA + H2O (R03026, EC 4.2.1.150, 4.2.1.17). Catalysed by enoyl-CoA hydratase: OV14_1277; short-chain-enoyl-CoA hydratase: OV14_3725, OV14_0830, OV14_b0602; 3-hydroxyacyl-CoA dehydrogenase / enoyl-CoA hydratase / 3-hydroxybutyryl-CoA epimerase: fadB (OV14_1457).
- (S)-3-Hydroxybutanoyl-CoA <=> Acetoacetyl-CoA. (S)-3-Hydroxybutanoyl-CoA + NAD+ <=> Acetoacetyl-CoA + NADH + H+ (R01975, EC 1.1.1.35). Catalysed by 3-hydroxyacyl-CoA dehydrogenase / enoyl-CoA hydratase / 3-hydroxybutyryl-CoA epimerase: fadB; 3-hydroxyacyl-CoA dehydrogenase: OV14_a0981.
- (S)-3-Hydroxybutanoyl-CoA <=> Acetoacetyl-CoA. (S)-3-Hydroxybutanoyl-CoA + NADP+ <=> Acetoacetyl-CoA + NADPH + H+ (R01976, EC 1.1.1.157). Catalysed by 3-hydroxybutyryl-CoA dehydrogenase: hbdA (OV14_0106).
- (S)-3-Hydroxybutanoyl-CoA <=> (R)-3-Hydroxybutanoyl-CoA (R03276, EC 5.1.2.3). Catalysed by 3-hydroxyacyl-CoA dehydrogenase / enoyl-CoA hydratase / 3-hydroxybutyryl-CoA epimerase: fadB.
- (R)-3-Hydroxybutanoyl-CoA <=> Acetoacetyl-CoA. (R)-3-Hydroxybutanoyl-CoA + NADP+ <=> Acetoacetyl-CoA + NADPH + H+ (R01977, EC 1.1.1.36). Catalysed by acetoacetyl-CoA reductase: OV14_0783.
- (R)-3-Hydroxybutanoyl-CoA <=> Poly-beta-hydroxybutyrate. n (R)-3-Hydroxybutanoyl-CoA <=> Poly-beta-hydroxybutyrate + n CoA (R04254, EC 2.3.1.304). Catalysed by poly[(R)-3-hydroxyalkanoate] polymerase subunit PhaC: phbC2 (OV14_2642).
- Poly-beta-hydroxybutyrate <=> (R)-3-((R)-3-Hydroxybutanoyloxy)butanoate. Poly-beta-hydroxybutyrate + H2O <=> Poly[(R)-3-hydroxybutanoate]x + (R)-3-((R)-3-Hydroxybutanoyloxy)butanoate (R05118, EC 3.1.1.75). Catalysed by poly(3-hydroxybutyrate) depolymerase: OV14_0902.
- Maleic acid <=> Fumarate (R01087, EC 5.2.1.1). Catalysed by maleate isomerase: OV14_b1413.
- 2-Hydroxyglutarate <=> 2-Hydroxyglutaryl-CoA. Acetyl-CoA + 2-Hydroxyglutarate <=> Acetate + 2-Hydroxyglutaryl-CoA (R04000, EC 2.8.3.12). Catalysed by glutaconate CoA-transferase, subunit A: OV14_a1055; glutaconate CoA-transferase, subunit B: OV14_a1056.
- meso-2,3-Butanediol <=> (S)-Acetoin. meso-2,3-Butanediol + NAD+ <=> (S)-Acetoin + NADH + H+ (R10504, EC 1.1.1.-). Catalysed by (R,R)-butanediol dehydrogenase / meso-butanediol dehydrogenase / diacetyl reductase: tdh.
- meso-2,3-Butanediol <=> (R)-Acetoin. meso-2,3-Butanediol + NAD+ <=> (R)-Acetoin + NADH + H+ (R10505, EC 1.1.1.-). Catalysed by meso-butanediol dehydrogenase / (S,S)-butanediol dehydrogenase / diacetyl reductase: OV14_a1455.
